Protein modification > methylation > lysine N-methyltransferase activities > SETD-type lysine N-methyltransferase
Manihot esculenta, MapMan bin assignment (MapMan store resource 540)

Identifier: 18.10.1.1
Parent bin: Protein modification > methylation > lysine N-methyltransferase activities

Genes assigned to this bin (6):
LOC110600553, LOC110602399, LOC110611298, LOC110615886, LOC110619464, LOC110630367
